A KEGG organism pathway
Organism: Bulleidia sp. zg-1006 (Prokaryotes > Bacteria > other Bacillota > Bulleidia)
The steps and any description are KEGG's general ones. This genome's genes are matched to them by orthology.

[Genes]
  JOS54_07475: transporter substrate-binding domain-containing protein [K02424]
  rpoD (JOS54_03960): RNA polymerase sigma factor RpoD [K03086]
  JOS54_05900: hypothetical protein [K02405]

Name of this pathway: Flagellar assembly - Bulleidia sp. zg-1006
KEGG pathway bull02040
Class: Cellular Processes > Cell motility
